KBase model GCF_000246985.2: Phenylalanine, tyrosine and tryptophan biosynthesis
Organism: Thermococcus litoralis DSM 5473
18 reactions and 13 genes.
The model file names no subsystems; reactions are grouped by the subsystem or pathway that their identifiers have in BiGG, VMH, KEGG or MetaCyc, so a group may be only a fragment of its pathway.

1. Shikimate:NADP+ 3-oxidoreductase, EC 1.1.1.25, 1.1.1.282
   NADP + Shikimate <=> NADPH + H+ + 3-Dehydroshikimate  (cytosol)
   Genes: OCC_RS07280
   KEGG R02413

2. L-arogenate:2-oxoglutarate aminotransferase, EC 2.6.1.57, 2.6.1.78
   Oxaloacetate + Pretyrosine <=> L-Aspartate + Prephenate  (cytosol)
   Genes: OCC_RS07255
   KEGG R01731

3. prephenate hydro-lyase (decarboxylating; phenylpyruvate-forming), EC 4.2.1.51, 4.2.1.91
   H+ + Prephenate => H2O + CO2 + Phenylpyruvate  (cytosol)
   KEGG R01373

4. Phosphoenolpyruvate:D-erythrose-4-phosphate C-(1-carboxyvinyl)transferase (phosphate hydrolysing, 2-carboxy-2-oxoethyl-forming), EC 2.5.1.54, 4.1.2.15
   H2O + Phosphoenolpyruvate + D-Erythrose4-phosphate => Phosphate + DAHP  (cytosol)
   Genes: aroF [OCC_RS07295]
   KEGG R01826

5. 2-Dehydro-3-deoxy-D-arabino-heptonate 7-phosphate phosphate-lyase (cyclyzing), EC 4.2.3.4
   DAHP => Phosphate + 5-Dehydroquinate  (cytosol)
   Genes: aroB [OCC_RS07290]
   KEGG R03083

6. 3-Dehydroquinate hydro-lyase, EC 4.2.1.10
   5-Dehydroquinate => H2O + 3-Dehydroshikimate  (cytosol)
   KEGG R03084

7. ATP:shikimate 3-phosphotransferase, EC 2.7.1.71
   ATP + Shikimate => ADP + H+ + 3-phosphoshikimate  (cytosol)
   KEGG R02412

8. Phosphoenolpyruvate:3-phosphoshikimate 5-O-(1-carboxyvinyl)-transferase, EC 2.5.1.19
   Phosphoenolpyruvate + 3-phosphoshikimate <=> Phosphate + 5-O--1-Carboxyvinyl-3-phosphoshikimate  (cytosol)
   Genes: aroA [OCC_RS07270]
   KEGG R03460

9. 5-O-(1-Carboxyvinyl)-3-phosphoshikimate phosphate-lyase (chorismate-forming), EC 4.2.3.5
   5-O--1-Carboxyvinyl-3-phosphoshikimate => Phosphate + Chorismate  (cytosol)
   Genes: aroC [OCC_RS07265]
   KEGG R01714

10. Chorismate pyruvate-lyase (amino-accepting), EC 4.1.3.27
   L-Glutamine + Chorismate => Pyruvate + L-Glutamate + H+ + Anthranilate  (cytosol)
   Genes: OCC_RS07225 and OCC_RS07230
   KEGG R00986

11. N-(5-Phospho-D-ribosyl)anthranilate:pyrophosphate phosphoribosyl-transferase, EC 2.4.2.18
   Anthranilate + PRPP => PPi + H+ + N-5-phosphoribosyl-anthranilate  (cytosol)
   Genes: trpD [OCC_RS07220]
   KEGG R01073

12. N-(5-Phospho-beta-D-ribosyl)anthranilate ketol-isomerase, EC 5.3.1.24
   N-5-phosphoribosyl-anthranilate <=> 1-(2-carboxyphenylamino)-1-deoxyribulose 5-phosphate  (cytosol)
   Genes: OCC_RS07235
   KEGG R03509

13. 1-(2-Carboxyphenylamino)-1-deoxy-D-ribulose-5-phosphate carboxy-lyase(cyclizing), EC 4.1.1.48
   H+ + 1-(2-carboxyphenylamino)-1-deoxyribulose 5-phosphate => H2O + CO2 + Indoleglycerol phosphate  (cytosol)
   Genes: trpC [OCC_RS07215]
   KEGG R03508

14. (1S,2R)-1-C-(indol-3-yl)glycerol 3-phosphate D-glyceraldehyde-3-phosphate-lyase, EC 4.1.2.8, 4.2.1.20
   Indoleglycerol phosphate <=> Glyceraldehyde3-phosphate + indol  (cytosol)
   Genes: trpA [OCC_RS07245] and trpB [OCC_RS07240]
   KEGG R02340

15. L-serine hydro-lyase (adding indole; L-tryptophan-forming), EC 4.2.1.122, 4.2.1.20
   L-Serine + indol => H2O + L-Tryptophan  (cytosol)
   Genes: trpA [OCC_RS07245] and trpB [OCC_RS07240]
   KEGG R00674

16. chorismate pyruvate-lyase (amino-accepting; anthranilate-forming), EC 4.1.3.27
   NH3 + Chorismate => H2O + Pyruvate + H+ + Anthranilate  (cytosol)
   Genes: OCC_RS07225 and OCC_RS07230
   KEGG R00985

17. Chorismate pyruvatemutase, EC 5.4.99.5
   Chorismate => Prephenate  (cytosol)
   KEGG R01715

18. L-arogenate:NADP+ oxidoreductase, EC 1.3.1.78, 1.3.1.79
   NADP + Pretyrosine => NADPH + CO2 + L-Tyrosine  (cytosol)
   KEGG R00733

Genes: trpA, trpB, aroB, OCC_RS07225, OCC_RS07230, OCC_RS07280, aroC, OCC_RS07255, OCC_RS07235, trpD, aroA, aroF, trpC